MapMan bin: Photosynthesis > photophosphorylation > photosystem II > assembly > assembly factor (LPA2)
Species: Oryza sativa ssp. indica
Database: MapMan bin assignment (PLAZA 5.0)
Identifier: 1.1.1.3.2
Parent bin: Photosynthesis > photophosphorylation > photosystem II > assembly

Genes assigned to this bin (1):
- OsR498G0202877500.01
